Chromatin organisation > post-translational histone modification > histone arginine methylation > TDRD3-TOP3B methyl-arginine reader complex > topoisomerase component TOP3b
Oryza alta, MapMan bin assignment (PLAZA 5.0)

Identifier: 12.3.4.3.2
Parent bin: Chromatin organisation > post-translational histone modification > histone arginine methylation > TDRD3-TOP3B methyl-arginine reader complex

Genes assigned to this bin (2):
- GWHGAZTO098572
- GWHGAZTO052149
